Other glycan degradation - Betta splendens (Siamese fighting fish)
KEGG pathway bspl00511
Organism: Betta splendens (Siamese fighting fish) (Eukaryotes > Animals > Fishes > other Teleostei)
Genes are placed on KEGG's reference pathway by orthology. The organism may not use every step.
Class: Metabolism > Glycan biosynthesis and metabolism

Genes:
neu1 (114865259): sialidase-1 [K01186; EC 3.2.1.18]
man2c1 (114857619): alpha-mannosidase 2C1 isoform X2 [K01191; EC 3.2.1.24]
manba (114848538): beta-mannosidase isoform X1 [K01192; EC 3.2.1.25]
gba1 (114843063): lysosomal acid glucosylceramidase isoform X2 [K01201; EC 3.2.1.45]
fuca2 (114848666): plasma alpha-L-fucosidase [K01206; EC 3.2.1.51]
114865987: tissue alpha-L-fucosidase-like [K01206; EC 3.2.1.51]
engase (114860432): cytosolic endo-beta-N-acetylglucosaminidase isoform X1 [K01227; EC 3.2.1.96]
aga (114864481): N(4)-(beta-N-acetylglucosaminyl)-L-asparaginase [K01444; EC 3.5.1.26]
glb1 (114857560): beta-galactosidase [K12309; EC 3.2.1.23]
man2b1 (114851038): LOW QUALITY PROTEIN: lysosomal alpha-mannosidase [K12311; EC 3.2.1.24]
man2b2 (114847180): epididymis-specific alpha-mannosidase [K12312; EC 3.2.1.24]
neu4 (114868232): sialidase-4 [K12357; EC 3.2.1.18]
114869653: sialidase-3-like [K12357; EC 3.2.1.18]
hexa (114856783): beta-hexosaminidase subunit alpha isoform X1 [K12373; EC 3.2.1.52]
hexb (114866616): beta-hexosaminidase subunit beta isoform X1 [K12373; EC 3.2.1.52]
hexd (114845301): hexosaminidase D [K14459; EC 3.2.1.52]
gba2 (114842816): non-lysosomal glucosylceramidase isoform X1 [K17108; EC 3.2.1.45]
